Thiamine diphosphate biosynthesis in Leptospira johnsonii

Class: Cofactor biosynthesis. Proteins placed by automatic annotation (unreviewed entries).

Sub-pathway: 4-methyl-5-(2-phosphoethyl)-thiazole from 5-(2-hydroxyethyl)-4-methylthiazole
Step 1 of 1: hydroxyethylthiazole kinase (EC 2.7.1.50). Genes: thiM (LPTSP1_02940, A0A2P2CY22)
  5-(2-hydroxyethyl)-4-methylthiazole + ATP = 4-methyl-5-(2-phosphooxyethyl)-thiazole + ADP + H(+) [RHEA:24212]

Sub-pathway: thiamine diphosphate from thiamine phosphate
Step 1 of 1: thiamine-phosphate kinase (EC 2.7.4.16). Genes: thiL (LPTSP1_18710, A0A2P2D2J2)
  thiamine phosphate + ATP = thiamine diphosphate + ADP [RHEA:15913]

Not placed at a step:
Member: phosphomethylpyrimidine synthase (EC 4.1.99.17). Genes: thiC (LPTSP1_02260, A0A2P2CY18)
  5-amino-1-(5-phospho-beta-D-ribosyl)imidazole + S-adenosyl-L-methionine = 4-amino-2-methyl-5-(phosphooxymethyl)pyrimidine + CO + 5'-deoxyadenosine + formate + L-methionine + 3 H(+) [RHEA:24840]
Member: thiazole synthase (EC 2.8.1.10). Genes: thiG (LPTSP1_10420, A0A2P2D077)
  [ThiS sulfur-carrier protein]-C-terminal-Gly-aminoethanethioate + 2-iminoacetate + 1-deoxy-D-xylulose 5-phosphate = [ThiS sulfur-carrier protein]-C-terminal Gly-Gly + 2-[(2R,5Z)-2-carboxy-4-methylthiazol-5(2H)-ylidene]ethyl phosphate + 2 H2O + H(+) [RHEA:26297]
